AGORA2 Lachnospiraceae nov ERR1022478: Glycolysis/gluconeogenesis
Organism: Lachnospiraceae nov ERR1022478
27 reactions and 29 genes.
Reactions are grouped by the subsystem they have in other AGORA2 strains.

reaction | equation | compartment | EC | gene rule | PMID
6PHBG: 6-phospho-beta-glucosidase | H2O + Salicin 6-phosphate => 2-(Hydroxymethyl)phenol + D-Glucose 6-phosphate | cytoplasm | 3.2.1.86 | ERR1022478.contigs.RAST.CDS.197 | -
G6PI: alpha-D-Glucose 6-phosphate ketol-isomerase | D-Glucose 6-phosphate <=> beta-D-glucose 6-phosphate | cytoplasm | 5.3.1.9 | ERR1022478.contigs.RAST.CDS.990 | -
G6PI3: beta-D-Glucose 6-phosphate ketol-isomerase | beta-D-glucose 6-phosphate <=> D-Fructose 6-phosphate | cytoplasm | 5.3.1.9 | ERR1022478.contigs.RAST.CDS.990 | -
PFK: Phosphofructokinase | ATP + D-Fructose 6-phosphate => ADP + D-Fructose 1,6-bisphosphate + H+ | cytoplasm | 2.7.1.11 | ERR1022478.contigs.RAST.CDS.1866 or ERR1022478.contigs.RAST.CDS.2368 or ERR1022478.contigs.RAST.CDS.2476 | -
FBA: Fructose-Bisphosphate Aldolase | D-Fructose 1,6-bisphosphate <=> Dihydroxyacetone phosphate + Glyceraldehyde 3-phosphate | cytoplasm | 4.1.2.13 | ERR1022478.contigs.RAST.CDS.634 | -
TPI: Triose-Phosphate Isomerase | Dihydroxyacetone phosphate <=> Glyceraldehyde 3-phosphate | cytoplasm | 5.3.1.1 | ERR1022478.contigs.RAST.CDS.2869 | -
GAPD: Glyceraldehyde-3-Phosphate Dehydrogenase | Glyceraldehyde 3-phosphate + NAD+ + phosphate <=> 3-Phospho-D-glyceroyl phosphate + H+ + NADH | cytoplasm | 1.2.1.12, 1.2.1.59 | ERR1022478.contigs.RAST.CDS.2867 | -
ACYP: Acylphosphatase | 3-Phospho-D-glyceroyl phosphate + H2O => 3-Phospho-D-glycerate + H+ + phosphate | cytoplasm | 3.6.1.7 | ERR1022478.contigs.RAST.CDS.1113 | -
PGK: Phosphoglycerate Kinase | 3-Phospho-D-glycerate + ATP <=> 3-Phospho-D-glyceroyl phosphate + ADP | cytoplasm | 2.7.2.3 | ERR1022478.contigs.RAST.CDS.2868 | -
PGM: Phosphoglycerate Mutase | D-Glycerate 2-phosphate <=> 3-Phospho-D-glycerate | cytoplasm | 5.4.2.1, 5.4.2.11, 5.4.2.12 | ERR1022478.contigs.RAST.CDS.2870 | -
FBP: Fructose-Bisphosphatase | D-Fructose 1,6-bisphosphate + H2O => D-Fructose 6-phosphate + phosphate | cytoplasm | 3.1.3.11 | ERR1022478.contigs.RAST.CDS.2681 | -
PGI: Glucose-6-Phosphate Isomerase | D-Glucose 6-phosphate <=> D-Fructose 6-phosphate | cytoplasm | 5.3.1.9 | ERR1022478.contigs.RAST.CDS.990 | -
6PHBG2: Salicin 6 phosphate glucohydrolase | H2O + Salicin 6-phosphate => 2-(Hydroxymethyl)phenol + beta-D-glucose 6-phosphate | cytoplasm | 3.2.1.86 | ERR1022478.contigs.RAST.CDS.197 | -
AB6PGH: Arbutin 6-phosphate glucohydrolase | Arbutin 6-phosphate + H2O => D-Glucose 6-phosphate + Hydroquinone | cytoplasm | 3.2.1.86 | ERR1022478.contigs.RAST.CDS.197 | -
AB6PGH2: Arbutin 6-phosphate glucohydrolase | Arbutin 6-phosphate + H2O => beta-D-glucose 6-phosphate + Hydroquinone | cytoplasm | 3.2.1.86 | ERR1022478.contigs.RAST.CDS.197 | -
ALCD2x: alcohol dehydrogenase (ethanol) | Ethanol + NAD+ <=> Acetaldehyde + H+ + NADH | cytoplasm | 1.1.1.1, 1.1.1.71 | ERR1022478.contigs.RAST.CDS.2367 or ERR1022478.contigs.RAST.CDS.1105 or ERR1022478.contigs.RAST.CDS.2442 | -
BGLA1: 6-phospho-beta-glucosidase | 6-Phospho-beta-D-glucosyl-(1,4)-D-glucose + H2O => D-Glucose 6-phosphate + D-glucose | cytoplasm | 3.2.1.86 | ERR1022478.contigs.RAST.CDS.197 | -
GALM1r: aldose 1-epimerase (glucose), reversible | beta D-glucose <=> D-glucose | cytoplasm | 5.1.3.3 | ERR1022478.contigs.RAST.CDS.2417 | -
HEX1: Hexokinase (D-Glucose:ATP) | ATP + D-glucose => ADP + D-Glucose 6-phosphate + H+ | cytoplasm | 2.7.1.1, 2.7.1.2 | ERR1022478.contigs.RAST.CDS.1215 | -
ENO: Enolase | D-Glycerate 2-phosphate <=> H2O + Phosphoenolpyruvate | cytoplasm | 4.2.1.11 | ERR1022478.contigs.RAST.CDS.2879 | -
PYK: Pyruvate Kinase | ADP + H+ + Phosphoenolpyruvate => ATP + Pyruvate | cytoplasm | 2.7.1.40 | ERR1022478.contigs.RAST.CDS.2052 or ERR1022478.contigs.RAST.CDS.2389 | -
LDH_L: L-Lactate Dehydrogenase | L-lactate + NAD+ <=> H+ + NADH + Pyruvate | cytoplasm | 1.1.1.27 | ERR1022478.contigs.RAST.CDS.2024 or ERR1022478.contigs.RAST.CDS.70 or ERR1022478.contigs.RAST.CDS.557 or ERR1022478.contigs.RAST.CDS.2083 | -
PPDK: Pyruvate,phosphate dikinase. | ATP + phosphate + Pyruvate => AMP + H+ + Phosphoenolpyruvate + Diphosphate | cytoplasm | 2.7.9.1 | ERR1022478.contigs.RAST.CDS.157 | -
FRUK: fructose-1-phosphate kinase | ATP + D-Fructose 1-phosphate => ADP + D-Fructose 1,6-bisphosphate + H+ | cytoplasm | 2.7.1.56 | unknown gene and (ERR1022478.contigs.RAST.CDS.698 or ERR1022478.contigs.RAST.CDS.2352) | -
GLGC: glucose-1-phosphate adenylyltransferase | ATP + D-Glucose 1-phosphate + H+ => ADP alpha-D-glucoside(2-) + Diphosphate | cytoplasm | 2.7.7.27 | (ERR1022478.contigs.RAST.CDS.1749 or ERR1022478.contigs.RAST.CDS.1750) and unknown gene | -
HEXb: ATPD-glucose 6-phosphotransferase | ATP + beta D-glucose => ADP + beta-D-glucose 6-phosphate + H+ | cytoplasm | 2.7.1.1 | ERR1022478.contigs.RAST.CDS.1215 | -
PFK_2: Phosphofructokinase | ATP + D-Tagatose 6-phosphate => ADP + H+ + D-Tagatose 1,6-biphosphate | cytoplasm | 2.7.1.11 | (unknown gene and (ERR1022478.contigs.RAST.CDS.698 or ERR1022478.contigs.RAST.CDS.2352)) or ERR1022478.contigs.RAST.CDS.2476 or ERR1022478.contigs.RAST.CDS.1866 or ERR1022478.contigs.RAST.CDS.2368 | -

Genes: ERR1022478.contigs.RAST.CDS.197, ERR1022478.contigs.RAST.CDS.1113, ERR1022478.contigs.RAST.CDS.2367, ERR1022478.contigs.RAST.CDS.1105, ERR1022478.contigs.RAST.CDS.2442, ERR1022478.contigs.RAST.CDS.2879, ERR1022478.contigs.RAST.CDS.634, ERR1022478.contigs.RAST.CDS.2681, ERR1022478.contigs.RAST.CDS.698, ERR1022478.contigs.RAST.CDS.2352, ERR1022478.contigs.RAST.CDS.990, ERR1022478.contigs.RAST.CDS.2417, ERR1022478.contigs.RAST.CDS.2867, ERR1022478.contigs.RAST.CDS.1749, ERR1022478.contigs.RAST.CDS.1750, ERR1022478.contigs.RAST.CDS.1215, ERR1022478.contigs.RAST.CDS.2024, ERR1022478.contigs.RAST.CDS.70, ERR1022478.contigs.RAST.CDS.557, ERR1022478.contigs.RAST.CDS.2083, ERR1022478.contigs.RAST.CDS.1866, ERR1022478.contigs.RAST.CDS.2368, ERR1022478.contigs.RAST.CDS.2476, ERR1022478.contigs.RAST.CDS.2868, ERR1022478.contigs.RAST.CDS.2870, ERR1022478.contigs.RAST.CDS.157, ERR1022478.contigs.RAST.CDS.2052, ERR1022478.contigs.RAST.CDS.2389, ERR1022478.contigs.RAST.CDS.2869